Organism: Setaria italica
Source: MapMan bin assignment (PLAZA 5.0)

Genes assigned to this bin (20):
Seita.7G282700, Seita.6G109900, Seita.7G282900, Seita.7G284100, Seita.3G236600, Seita.5G401000, Seita.2G026700, Seita.4G182100, Seita.7G282600, Seita.3G024600, Seita.7G276700, Seita.8G065400, Seita.1G300600, Seita.6G169300, Seita.8G065700, Seita.5G400900, Seita.4G182000, Seita.7G132700, Seita.4G182200, Seita.7G282800

MapMan bin: Solute transport > carrier-mediated transport > APC superfamily > AAAP family > amino acid transporter (AAP)
Identifier: 24.2.3.4.1
Parent bin: Solute transport > carrier-mediated transport > APC superfamily > AAAP family
